Organism: Mycobacterium ostraviense. Proteins placed by automatic annotation (unreviewed entries).

Sub-pathway: IMP from hypoxanthine
Step 1 of 1: hypoxanthine phosphoribosyltransferase (EC 2.4.2.8). Genes: A4G28_11490 (A0A164BG84)
  GMP + diphosphate = guanine + 5-phospho-alpha-D-ribose 1-diphosphate [RHEA:25424]
  IMP + diphosphate = hypoxanthine + 5-phospho-alpha-D-ribose 1-diphosphate [RHEA:17973]

Pathway: IMP biosynthesis via salvage pathway (purine metabolism) in Mycobacterium ostraviense.
